# Sulfur relay system - Methylococcus capsulatus
KEGG pathway mca04122
Organism: Methylococcus capsulatus (Prokaryotes > Bacteria > other Gammaproteobacteria > Methylococcus)
Genes are placed on KEGG's reference pathway by orthology. The organism may not use every step.
Class: Genetic Information Processing > Folding, sorting and degradation

Interactions and regulation (reference wiring, genes placed by orthology)
Key: -> activation, -| inhibition, => induced expression, =| repressed expression, --- binding, -+- dissociation, ..> indirect effect, -/- lost interaction, ... state change.
nifS/iscS/MCA2884 [iscS] -> sseA
nifS/iscS/MCA2884 [iscS] -> MCA2088 [tusA]
MCA2088 [tusA] -> dsrE
dsrE -> dsrF; MCA1334 [tusE]
MCA1334 [tusE] -> trmU (binding/association)
moaD --- MCA2211 [moeB]
moaD -> moaE
nifS/iscS/MCA2884 [iscS] -> MCA2211 [moeB]
MCA1333 [tusB] -> dsrF

Genes
nifS (MCA0212): cysteine desulfurase [K04487; EC 2.8.1.7]
iscS (MCA0247): cysteine desulfurase [K04487; EC 2.8.1.7]
MCA2884: cysteine desulfurase [K04487; EC 2.8.1.7]
sseA (MCA1555): mercaptopyruvate sulfurtransferase [K01011; EC 2.8.1.1, 2.8.1.2]
MCA2088: conserved hypothetical protein [K04085; EC 2.8.1.-]
MCA1333: intracellular sulfur oxidation protein DsrH [K07237]
dsrF (MCA1332): intracellular sulfur oxidation protein DsrF [K07236]
dsrE (MCA1331): intracellular sulfur oxidation protein DsrE [K07235; EC 2.8.1.-]
MCA1334: intracellular sulfur oxidation protein DsrC [K11179; EC 2.8.1.-]
trmU (MCA1785): tRNA (5-methylaminomethyl-2-thiouridylate)-methyltransferase [K00566; EC 2.8.1.13]
moaE (MCA3055): molybdopterin converting factor, subunit 2 [K03635; EC 2.8.1.12]
moaA (MCA1949): molybdenum cofactor biosynthesis protein A [K03639; EC 4.1.99.22]
moaD (MCA3054): molybdopterin converting factor, subunit 1 [K03636]
MCA2211: HesA/MoeB/ThiF family protein [K21029; EC 2.7.7.80]
moaC (MCA2730): molybdenum cofactor biosynthesis protein C [K03637; EC 4.6.1.17]
moaB (MCA2156): molybdenum cofactor biosynthesis protein B [K03638; EC 2.7.7.75]
